A KEGG organism pathway
Organism: Parasphingorhabdus halotolerans (Prokaryotes > Bacteria > Alphaproteobacteria > Parasphingorhabdus)
Derived from the reference map by orthology, which does not show that the pathway is active here.

[Reaction sequence 1]
(1) 5-Phospho-alpha-D-ribose 1-diphosphate + L-Glutamine => 5-Phosphoribosylamine. 5-Phosphoribosylamine + Diphosphate + L-Glutamate <=> L-Glutamine + 5-Phospho-alpha-D-ribose 1-diphosphate + H2O (R01072, EC 2.4.2.14). Catalysed by amidophosphoribosyltransferase: HF685_00325.
(2) 5-Phosphoribosylamine => 5'-Phosphoribosylglycinamide. ATP + 5-Phosphoribosylamine + Glycine <=> ADP + Orthophosphate + 5'-Phosphoribosylglycinamide (R04144, EC 6.3.4.13). Catalysed by phosphoribosylamine---glycine ligase: purD (HF685_07310).
(3) 5'-Phosphoribosylglycinamide => 5'-Phosphoribosyl-N-formylglycinamide. 10-Formyltetrahydrofolate + 5'-Phosphoribosylglycinamide <=> Tetrahydrofolate + 5'-Phosphoribosyl-N-formylglycinamide (R04325, EC 2.1.2.2). Catalysed by phosphoribosylglycinamide formyltransferase 1: HF685_11040, HF685_15870. Alternatively: Formate + ATP + 5'-Phosphoribosylglycinamide <=> ADP + Orthophosphate + 5'-Phosphoribosyl-N-formylglycinamide (R06974, EC 6.3.1.21). Catalysed by phosphoribosylglycinamide formyltransferase 2: purT (HF685_06885).
(4) 5'-Phosphoribosyl-N-formylglycinamide => 2-(Formamido)-N1-(5'-phosphoribosyl)acetamidine. ATP + 5'-Phosphoribosyl-N-formylglycinamide + L-Glutamine + H2O <=> ADP + Orthophosphate + 2-(Formamido)-N1-(5'-phosphoribosyl)acetamidine + L-Glutamate (R04463, EC 6.3.5.3). Catalysed by phosphoribosylformylglycinamidine synthase subunit PurS: purS (HF685_08865); phosphoribosylformylglycinamidine synthase subunit PurQ / glutaminase: purQ (HF685_08870); phosphoribosylformylglycinamidine synthase subunit PurL: purL (HF685_08565).
(5) 2-(Formamido)-N1-(5'-phosphoribosyl)acetamidine => Aminoimidazole ribotide. ATP + 2-(Formamido)-N1-(5'-phosphoribosyl)acetamidine <=> ADP + Orthophosphate + Aminoimidazole ribotide (R04208, EC 6.3.3.1). Catalysed by phosphoribosylformylglycinamidine cyclo-ligase: HF685_15875.
(6) Aminoimidazole ribotide => 5-Carboxyamino-1-(5-phospho-D-ribosyl)imidazole. ATP + Aminoimidazole ribotide + HCO3- <=> ADP + Orthophosphate + 5-Carboxyamino-1-(5-phospho-D-ribosyl)imidazole (R07404, EC 6.3.4.18). Catalysed by 5-(carboxyamino)imidazole ribonucleotide synthase: HF685_12430.
(7) 5-Carboxyamino-1-(5-phospho-D-ribosyl)imidazole <=> 1-(5-Phospho-D-ribosyl)-5-amino-4-imidazolecarboxylate (R07405, EC 5.4.99.18). Catalysed by 5-(carboxyamino)imidazole ribonucleotide mutase: purE (HF685_12435).
(8) 1-(5-Phospho-D-ribosyl)-5-amino-4-imidazolecarboxylate <=> 1-(5'-Phosphoribosyl)-5-amino-4-(N-succinocarboxamide)-imidazole. ATP + 1-(5-Phospho-D-ribosyl)-5-amino-4-imidazolecarboxylate + L-Aspartate <=> ADP + Orthophosphate + 1-(5'-Phosphoribosyl)-5-amino-4-(N-succinocarboxamide)-imidazole (R04591, EC 6.3.2.6). Catalysed by phosphoribosylaminoimidazole-succinocarboxamide synthase: HF685_08850.
(9) 1-(5'-Phosphoribosyl)-5-amino-4-(N-succinocarboxamide)-imidazole <=> 1-(5'-Phosphoribosyl)-5-amino-4-imidazolecarboxamide. 1-(5'-Phosphoribosyl)-5-amino-4-(N-succinocarboxamide)-imidazole <=> Fumarate + 1-(5'-Phosphoribosyl)-5-amino-4-imidazolecarboxamide (R04559, EC 4.3.2.2). Catalysed by adenylosuccinate lyase: HF685_00470.
(10) 1-(5'-Phosphoribosyl)-5-amino-4-imidazolecarboxamide => 1-(5'-Phosphoribosyl)-5-formamido-4-imidazolecarboxamide. 10-Formyltetrahydrofolate + 1-(5'-Phosphoribosyl)-5-amino-4-imidazolecarboxamide <=> Tetrahydrofolate + 1-(5'-Phosphoribosyl)-5-formamido-4-imidazolecarboxamide (R04560, EC 2.1.2.3). Catalysed by phosphoribosylaminoimidazolecarboxamide formyltransferase / IMP cyclohydrolase: purH (HF685_12390).
(11) 1-(5'-Phosphoribosyl)-5-formamido-4-imidazolecarboxamide <=> IMP. IMP + H2O <=> 1-(5'-Phosphoribosyl)-5-formamido-4-imidazolecarboxamide (R01127, EC 3.5.4.10). Catalysed by phosphoribosylaminoimidazolecarboxamide formyltransferase / IMP cyclohydrolase: purH.

[Reaction sequence 2]
(1) IMP => Xanthosine 5'-phosphate. IMP + NAD+ + H2O <=> Xanthosine 5'-phosphate + NADH + H+ (R01130, EC 1.1.1.205). Catalysed by IMP dehydrogenase: guaB (HF685_00255).
(2) Xanthosine 5'-phosphate => GMP. ATP + Xanthosine 5'-phosphate + Ammonia <=> AMP + Diphosphate + GMP (R01230, EC 6.3.5.2). Catalysed by GMP synthase (glutamine-hydrolysing): guaA (HF685_08680). Alternatively: ATP + Xanthosine 5'-phosphate + L-Glutamine + H2O <=> AMP + Diphosphate + GMP + L-Glutamate (R01231, EC 6.3.5.2). Catalysed by GMP synthase (glutamine-hydrolysing): guaA.
(3) GMP <=> GDP. ATP + GMP <=> ADP + GDP (R00332, EC 2.7.4.8). Catalysed by guanylate kinase: gmk (HF685_05750).
(4) GDP <=> GTP. ATP + GDP <=> ADP + GTP (R00330, EC 2.7.4.6). Catalysed by nucleoside-diphosphate kinase: ndk (HF685_15830).

[Reaction sequence 3]
(1) IMP => N6-(1,2-Dicarboxyethyl)-AMP. GTP + IMP + L-Aspartate <=> GDP + Orthophosphate + N6-(1,2-Dicarboxyethyl)-AMP (R01135, EC 6.3.4.4). Catalysed by adenylosuccinate synthase: HF685_09795.
(2) N6-(1,2-Dicarboxyethyl)-AMP => AMP. N6-(1,2-Dicarboxyethyl)-AMP <=> Fumarate + AMP (R01083, EC 4.3.2.2). Catalysed by adenylosuccinate lyase: HF685_00470.
(3) AMP <=> ADP. ATP + AMP <=> 2 ADP (R00127, EC 2.7.4.3). Catalysed by adenylate kinase: HF685_07890.
(4) ADP <=> ATP. ATP + NDP <=> ADP + Nucleoside triphosphate (R00331, EC 2.7.4.6). Catalysed by nucleoside-diphosphate kinase: ndk.

[Reaction sequence 4]
(1) ADP => dADP. dADP + Thioredoxin disulfide + H2O <=> Thioredoxin + ADP (R02017, EC 1.17.4.1). Catalysed by ribonucleoside-diphosphate reductase alpha chain: HF685_07090; ribonucleoside-diphosphate reductase beta chain: HF685_07085.
(2) dADP <=> dATP. ATP + dADP <=> ADP + dATP (R01137, EC 2.7.4.6). Catalysed by nucleoside-diphosphate kinase: ndk.
(3) New starting compound: GDP => dGDP. dGDP + Thioredoxin disulfide + H2O <=> GDP + Thioredoxin (R02019, EC 1.17.4.1). Catalysed by ribonucleoside-diphosphate reductase alpha chain: HF685_07090; ribonucleoside-diphosphate reductase beta chain: HF685_07085.
(4) dGDP <=> dGTP. ATP + dGDP <=> ADP + dGTP (R01857, EC 2.7.4.6). Catalysed by nucleoside-diphosphate kinase: ndk.
(5) New starting compound: CDP => dCDP. dCDP + Thioredoxin disulfide + H2O <=> Thioredoxin + CDP (R02024, EC 1.17.4.1). Catalysed by ribonucleoside-diphosphate reductase alpha chain: HF685_07090; ribonucleoside-diphosphate reductase beta chain: HF685_07085.
(6) dCDP => dCTP. ATP + dCDP <=> ADP + dCTP (R02326, EC 2.7.4.6). Catalysed by nucleoside-diphosphate kinase: ndk.
(7) New starting compound: UDP => dUDP. dUDP + Thioredoxin disulfide + H2O <=> Thioredoxin + UDP (R02018, EC 1.17.4.1). Catalysed by ribonucleoside-diphosphate reductase alpha chain: HF685_07090; ribonucleoside-diphosphate reductase beta chain: HF685_07085.
(8) dUDP => dUTP. ATP + dUDP <=> ADP + dUTP (R02331, EC 2.7.4.6). Catalysed by nucleoside-diphosphate kinase: ndk.

[Reaction sequence 5 (genes listed for only part of it)]
(1) AMP => IMP. Reaction R00181. No gene is listed for this step.
(2) IMP => Inosine. IMP + H2O <=> Inosine + Orthophosphate (R01126, EC 3.1.3.5). Catalysed by 5'/3'-nucleotidase: surE (HF685_14625).
(3) From the substrate of step 1: AMP => Adenosine. AMP + H2O <=> Adenosine + Orthophosphate (R00183, EC 3.1.3.5). Catalysed by 5'/3'-nucleotidase: surE.
(4) Adenosine => Inosine. Adenosine + H2O <=> Inosine + Ammonia (R01560, EC 3.5.4.4). Catalysed by purine-nucleoside/S-methyl-5'-thioadenosine phosphorylase / adenosine deaminase: pgeF (HF685_05180).
(5) Inosine <=> Hypoxanthine. Inosine + Orthophosphate <=> Hypoxanthine + alpha-D-Ribose 1-phosphate (R01863, EC 2.4.2.1). Catalysed by purine-nucleoside/S-methyl-5'-thioadenosine phosphorylase / adenosine deaminase: pgeF.
(6) Hypoxanthine => Xanthine. Hypoxanthine + NAD+ + H2O <=> Xanthine + NADH + H+ (R01768, EC 1.17.1.4). Catalysed by xanthine dehydrogenase molybdenum-binding subunit: HF685_09615.
(7) Xanthine => Urate. Xanthine + NAD+ + H2O <=> Urate + NADH + H+ (R02103, EC 1.17.1.4). Catalysed by xanthine dehydrogenase molybdenum-binding subunit: HF685_09615.

[Reaction sequence 6 (genes listed for only part of it)]
(1) GMP => Guanosine. GMP + H2O <=> Guanosine + Orthophosphate (R01227, EC 3.1.3.5). Catalysed by 5'/3'-nucleotidase: surE.
(2) Guanosine <=> Guanine. Guanosine + Orthophosphate <=> Guanine + alpha-D-Ribose 1-phosphate (R02147, EC 2.4.2.1). Catalysed by purine-nucleoside/S-methyl-5'-thioadenosine phosphorylase / adenosine deaminase: pgeF.
(3) Guanine => Xanthine. Reaction R01676. No gene is listed for this step.
(4) Xanthine => Urate. Reaction R02103 (HF685_09615), as in step 7 of reaction sequence 5.

[Further reactions]
D-Ribose 5-phosphate => 5-Phospho-alpha-D-ribose 1-diphosphate. ATP + D-Ribose 5-phosphate <=> AMP + 5-Phospho-alpha-D-ribose 1-diphosphate (R01049, EC 2.7.6.1). Catalysed by ribose-phosphate pyrophosphokinase: HF685_10890.
1-(5'-Phosphoribosyl)-5-amino-4-imidazolecarboxamide <=> 5-Amino-4-imidazolecarboxyamide. 1-(5'-Phosphoribosyl)-5-amino-4-imidazolecarboxamide + Diphosphate <=> 5-Amino-4-imidazolecarboxyamide + 5-Phospho-alpha-D-ribose 1-diphosphate (R04378, EC 2.4.2.7). Catalysed by adenine phosphoribosyltransferase: HF685_13040.
AMP => Adenine. AMP + H2O <=> Adenine + D-Ribose 5-phosphate (R00182, EC 3.2.2.4). Catalysed by AMP nucleosidase: HF685_15145.
dAMP <=> dADP. ATP + dAMP <=> ADP + dADP (R01547, EC 2.7.4.3). Catalysed by adenylate kinase: HF685_07890.
dAMP <=> Deoxyadenosine. dAMP + H2O <=> Deoxyadenosine + Orthophosphate (R02088, EC 3.1.3.5). Catalysed by 5'/3'-nucleotidase: surE.
AMP <=> Adenine. AMP + Diphosphate <=> Adenine + 5-Phospho-alpha-D-ribose 1-diphosphate (R00190, EC 2.4.2.7). Catalysed by adenine phosphoribosyltransferase: HF685_13040.
Adenosine <=> Adenine. Adenosine + Orthophosphate <=> Adenine + alpha-D-Ribose 1-phosphate (R01561, EC 2.4.2.1). Catalysed by purine-nucleoside/S-methyl-5'-thioadenosine phosphorylase / adenosine deaminase: pgeF.
Xanthosine 5'-phosphate => Xanthosine. Xanthosine 5'-phosphate + H2O <=> Xanthosine + Orthophosphate (R02719, EC 3.1.3.5). Catalysed by 5'/3'-nucleotidase: surE.
ATP => AMP. ATP + H2O <=> AMP + Diphosphate (R00087, EC 3.6.1.9). Catalysed by nucleoside triphosphate diphosphatase: mazG (HF685_02015).
ATP => 3',5'-Cyclic AMP. ATP <=> 3',5'-Cyclic AMP + Diphosphate (R00089, EC 4.6.1.1). Catalysed by adenylate cyclase: HF685_01540, HF685_14125.
3',5'-Cyclic AMP => AMP. 3',5'-Cyclic AMP + H2O <=> AMP (R00191, EC 3.1.4.53). Catalysed by 3',5'-cyclic-AMP phosphodiesterase: HF685_15175.
dGTP => dGMP. dGTP + H2O <=> dGMP + Diphosphate (R01855, EC 3.6.1.-). Catalysed by XTP/dITP diphosphohydrolase: rdgB (HF685_06490).
dGMP <=> Deoxyguanosine. dGMP + H2O <=> Deoxyguanosine + Orthophosphate (R01968, EC 3.1.3.5). Catalysed by 5'/3'-nucleotidase: surE.
dGMP <=> dGDP. ATP + dGMP <=> ADP + dGDP (R02090, EC 2.7.4.8). Catalysed by guanylate kinase: gmk.
N6-Succino-2-amino-2'-deoxyadenylate => dZMP. N6-Succino-2-amino-2'-deoxyadenylate <=> dZMP + Fumarate (R12851, EC 4.3.2.2). Catalysed by adenylosuccinate lyase: HF685_00470.
dZMP => dZDP. dZMP + ATP <=> dZDP + ADP (R12852, EC 2.7.4.8). Catalysed by guanylate kinase: gmk.
dZDP => dZTP. dZDP + ATP <=> dZTP + ADP (R12853, EC 2.7.4.6). Catalysed by nucleoside-diphosphate kinase: ndk.
GTP => GMP. GTP + H2O <=> GMP + Diphosphate (R00426, EC 3.6.1.9). Catalysed by nucleoside triphosphate diphosphatase: mazG.
GTP => Guanosine 3'-diphosphate 5'-triphosphate. ATP + GTP <=> AMP + Guanosine 3'-diphosphate 5'-triphosphate (R00429, EC 2.7.6.5). Catalysed by GTP diphosphokinase / guanosine-3',5'-bis(diphosphate) 3'-diphosphatase: HF685_13230.
Guanosine 3'-diphosphate 5'-triphosphate <=> Guanosine 3',5'-bis(diphosphate). Guanosine 3'-diphosphate 5'-triphosphate + H2O <=> Guanosine 3',5'-bis(diphosphate) + Orthophosphate (R03409, EC 3.6.1.11, 3.6.1.40). Catalysed by exopolyphosphatase / guanosine-5'-triphosphate,3'-diphosphate pyrophosphatase: HF685_04620, HF685_15895.
Guanosine 3',5'-bis(diphosphate) <=> GDP. Guanosine 3',5'-bis(diphosphate) + H2O <=> GDP + Diphosphate (R00336, EC 3.1.7.2). Catalysed by GTP diphosphokinase / guanosine-3',5'-bis(diphosphate) 3'-diphosphatase: HF685_13230.
GTP => 3',5'-Cyclic GMP. GTP <=> 3',5'-Cyclic GMP + Diphosphate (R00434, EC 4.6.1.1). Catalysed by adenylate cyclase: HF685_01540, HF685_14125.
IDP <=> ITP. ATP + IDP <=> ADP + ITP (R00722, EC 2.7.4.6). Catalysed by nucleoside-diphosphate kinase: ndk.
ITP => IMP. ITP + H2O <=> IMP + Diphosphate (R00720, EC 3.6.1.66). Catalysed by XTP/dITP diphosphohydrolase: rdgB; nucleoside triphosphate diphosphatase: mazG.
ADP-ribose => D-Ribose 5-phosphate. ADP-ribose + H2O <=> AMP + D-Ribose 5-phosphate (R01054, EC 3.6.1.13, 3.6.1.-). Catalysed by ADP-ribose diphosphatase: HF685_15730.
XTP => Xanthosine 5'-phosphate. XTP + H2O <=> Xanthosine 5'-phosphate + Diphosphate (R02720, EC 3.6.1.66). Catalysed by XTP/dITP diphosphohydrolase: rdgB.
dIDP <=> dITP. ATP + dIDP <=> ADP + dITP (R03530, EC 2.7.4.6). Catalysed by nucleoside-diphosphate kinase: ndk.
dITP => 2'-Deoxyinosine 5'-phosphate. dITP + H2O <=> 2'-Deoxyinosine 5'-phosphate + Diphosphate (R03531, EC 3.6.1.66). Catalysed by XTP/dITP diphosphohydrolase: rdgB.
3'-AMP => Adenosine. 3'-AMP + H2O <=> Adenosine + Orthophosphate (R01562, EC 3.1.3.6). Catalysed by 5'/3'-nucleotidase: surE.
Guanosine 3'-phosphate => Guanosine. Guanosine 3'-phosphate + H2O <=> Guanosine + Orthophosphate (R02148, EC 3.1.3.6). Catalysed by 5'/3'-nucleotidase: surE.
Sulfate => Adenylyl sulfate. ATP + Sulfate <=> Diphosphate + Adenylyl sulfate (R00529, EC 2.7.7.4). Catalysed by bifunctional enzyme CysN/CysC: cysN (HF685_04950); sulfate adenylyltransferase subunit 2: cysD (HF685_04945).
Adenylyl sulfate => 3'-Phosphoadenylyl sulfate. ATP + Adenylyl sulfate <=> ADP + 3'-Phosphoadenylyl sulfate (R00509, EC 2.7.1.25). Catalysed by bifunctional enzyme CysN/CysC: cysN.

The pathway described above: Purine metabolism - Parasphingorhabdus halotolerans
KEGG pathway phao00230
Class: Metabolism > Nucleotide metabolism

[Modules complete in this genome]
De novo purine biosynthesis, PRPP + glutamine => IMP (M00048)
Adenine ribonucleotide biosynthesis, IMP => ADP,ATP (M00049)
Guanine ribonucleotide biosynthesis, IMP => GDP,GTP (M00050)
Deoxyribonucleotide biosynthesis, ADP/GDP/CDP/UDP => dATP/dGTP/dCTP/dUTP (M00053)
PRPP biosynthesis, ribose-5P => PRPP (M00005)
